1-deoxy-D-xylulose 5-phosphate biosynthesis in Ileibacterium valens

Class: Metabolic intermediate biosynthesis. Proteins placed by automatic annotation (unreviewed entries).

Sub-pathway: 1-deoxy-D-xylulose 5-phosphate from D-glyceraldehyde 3-phosphate and pyruvate
Step 1 of 1: 1-deoxy-D-xylulose-5-phosphate synthase (EC 2.2.1.7). Genes: dxs (BO222_02390, A0A1U7NIB4)
  D-glyceraldehyde 3-phosphate + pyruvate + H(+) = 1-deoxy-D-xylulose 5-phosphate + CO2 [RHEA:12605]
